AMP biosynthesis via salvage pathway in Paenibacillus lautus

Class: Purine metabolism. Proteins placed by automatic annotation (unreviewed entries).

Sub-pathway: AMP from ADP
Step 1 of 1: adenylate kinase (EC 2.7.4.3). Genes: adk (D5F53_01250, A0A1R1AQ62)
  AMP + ATP = 2 ADP [RHEA:12973]

Sub-pathway: AMP from adenine
Step 1 of 1: adenine phosphoribosyltransferase (EC 2.4.2.7). Genes: apt (D5F53_21785, A0A385TTV1)
  AMP + diphosphate = 5-phospho-alpha-D-ribose 1-diphosphate + adenine [RHEA:16609]
